Mitochondrial translation

Organism: Canis familiaris
Source: Reactome R-CFA-5368287; GO: mitochondrial translation (GO:0032543)

Inferred computationally, by protein orthology, from the curated human pathway; names of forms and residue numbers follow that pathway's proteins.

Part of: Translation
Sub-pathways:
- Mitochondrial translation termination
- Mitochondrial ribosome-associated quality control
- Mitochondrial translation elongation

References, PMID: 22729854, 24842111, 24440477, 19962410, 22172991, 33878294, 24362565, 33966939, 23149385, 19716793, 22986124, 20601428, 25088301, 34923906, 23958563, 24911204, 24799711, 27029019, 22959417, 33243891, 20186120

Participating genes (sub-pathways included) (92): A0A8I3MWG4, A0A8I3N7T9, A0A8I3NNB8, A0A8I3PV32, A0A8I3PY96, A0A8I3S0L7, AURKAIP1, CHCHD1, DAP3, ERAL1, GADD45GIP1, GFM1, GFM2, KGD4, LOC102155220, LOC119868876, LOC477924, MALSU1, MIEF1, MRPL1, MRPL10, MRPL11, MRPL12, MRPL13, MRPL14, MRPL15, MRPL16, MRPL18, MRPL19, MRPL2, MRPL20, MRPL22, MRPL23, MRPL24, MRPL28, MRPL3, MRPL30, MRPL32, MRPL35, MRPL36, MRPL37, MRPL38, MRPL39, MRPL4, MRPL40, MRPL41, MRPL42, MRPL43, MRPL44, MRPL45, MRPL46, MRPL47, MRPL48, MRPL49, MRPL50, MRPL51, MRPL52, MRPL54, MRPL55, MRPL57, MRPL58, MRPL9, MRPS11, MRPS12, MRPS14, MRPS15, MRPS17L, MRPS18A, MRPS18B, MRPS18C, MRPS2, MRPS21, MRPS23, MRPS24, MRPS25, MRPS26, MRPS27, MRPS28, MRPS30, MRPS31, MRPS33, MRPS34, MRPS35, MRPS5, MRPS7, MRPS9, MRRF, MTRF1, MTRF1L, NDUFAB1, OXA1L, PTCD3